Pathway: Mismatch repair - Kosakonia oryzendophytica
KEGG pathway koo03430
Organism: Kosakonia oryzendophytica (Prokaryotes > Bacteria > Enterobacteria > Kosakonia)
Genes are placed on KEGG's reference pathway by orthology. The organism may not use every step.
Only part of this genome's gene assignments is listed here.
Class: Genetic Information Processing > Replication and repair

DNA mismatch repair (MMR) is a highly conserved biological pathway that plays a key role in maintaining genomic stability. MMR corrects DNA mismatches generated during DNA replication, thereby preventing mutations from becoming permanent in dividing cells. MMR also suppresses homologous recombination and was recently shown to play a role in DNA damage signaling. Defects in MMR are associated with genome-wide instability, predisposition to certain types of cancer including HNPCC, resistance to certain chemotherapeutic agents, and abnormalities in meiosis and sterility in mammalian systems. The Escherichia coli MMR pathway has been extensively studied and is well characterized. In E. coli, the mismatch-activated MutS-MutL-ATP complex licenses MutH to incise the nearest unmethylated GATC sequence. UvrD and an exonuclease generate a gap. This gap is filled by pol III and DNA ligase. The GATC sites are then methylated by Dam. Several human MMR proteins have been identified based on their homology to E. coli MMR proteins. These include human homologs of MutS and MutL. Although E. coli MutS and MutL proteins are homodimers, human MutS and MutL homologs are heterodimers. The role of hemimethylated dGATC sites as a signal for strand discrimination is not conserved from E. coli to human. Human MMR is presumed to be nick-directed in vivo, and is thought to discriminate daughter and template strands using a strand-specific nick.

Genes:
- sbcB (O9K67_08790): exodeoxyribonuclease I [K01141; EC 3.1.11.1]
- ligB (O9K67_00510): DNA ligase (NAD+) [K01972; EC 6.5.1.2]
- ligA (O9K67_07070): DNA ligase (NAD+) [K01972; EC 6.5.1.2]
- dnaE (O9K67_20255): DNA polymerase III subunit alpha [K02337; EC 2.7.7.7]
- dnaN (O9K67_00010): DNA polymerase III subunit beta [K02338; EC 2.7.7.7]
- holC (O9K67_21850): DNA polymerase III subunit chi [K02339; EC 2.7.7.7]
- holA (O9K67_17485): DNA polymerase III subunit delta [K02340; EC 2.7.7.7]
- holB (O9K67_15050): DNA polymerase III subunit delta' [K02341; EC 2.7.7.7]
- dnaQ (O9K67_20080): DNA polymerase III subunit epsilon [K02342; EC 2.7.7.7]
- dnaX (O9K67_18910): DNA polymerase III subunit gamma/tau [K02343; EC 2.7.7.7]
- O9K67_21175: DNA polymerase III subunit psi [K02344; EC 2.7.7.7]
- ssb1 (O9K67_22915): single-strand DNA-binding protein [K03111]
- mutS (O9K67_04825): DNA mismatch repair protein MutS [K03555]
- mutL (O9K67_22340): DNA mismatch repair protein MutL [K03572]
- mutH (O9K67_04600): DNA mismatch repair protein MutH [K03573]
- xseA (O9K67_06700): exodeoxyribonuclease VII large subunit [K03601; EC 3.1.11.6]
- xseB (O9K67_19300): exodeoxyribonuclease VII small subunit [K03602; EC 3.1.11.6]
- uvrD (O9K67_23605): ATP-dependent DNA helicase UvrD/PcrA/SRS2 [K03657; EC 5.6.2.4]
- recJ (O9K67_04220): single-stranded-DNA-specific exonuclease [K07462; EC 3.1.-.-]
- exoX (O9K67_10415): exodeoxyribonuclease X [K10857; EC 3.1.11.-]
